L-valine biosynthesis in Ketogulonicigenium robustum

Class: Amino-acid biosynthesis. Proteins placed by automatic annotation (unreviewed entries).

Sub-pathway: L-valine from pyruvate
Step 1 of 4: acetolactate synthase (EC 2.2.1.6). Genes: ilvH (BVG79_00944, A0A1W6NYG4), ilvB (BVG79_00945, A0A1W6NZ39)
  2 pyruvate + H(+) = (2S)-2-acetolactate + CO2 [RHEA:25249]
Step 2 of 4: ketol-acid reductoisomerase (NADP(+)) (EC 1.1.1.86); ketol-acid reductoisomerase [NAD(P)(+)] (EC 1.1.1.383). Genes: ilvC (BVG79_00773, A0A1W6NY02)
  (2R)-2,3-dihydroxy-3-methylbutanoate + NADP(+) = (2S)-2-acetolactate + NADPH + H(+) [RHEA:22068]
  (2R,3R)-2,3-dihydroxy-3-methylpentanoate + NADP(+) = (S)-2-ethyl-2-hydroxy-3-oxobutanoate + NADPH + H(+) [RHEA:13493]
Step 3 of 4: dihydroxy-acid dehydratase (EC 4.2.1.9). Genes: ilvD (BVG79_00308, A0A1W6NWQ4)
  (2R)-2,3-dihydroxy-3-methylbutanoate = 3-methyl-2-oxobutanoate + H2O [RHEA:24809]
  (2R,3R)-2,3-dihydroxy-3-methylpentanoate = (S)-3-methyl-2-oxopentanoate + H2O [RHEA:27694]
Step 4 of 4: branched-chain-amino-acid transaminase (EC 2.6.1.42). Genes: ilvE (BVG79_02384, A0A1W6P2Q6)
  L-isoleucine + 2-oxoglutarate = (S)-3-methyl-2-oxopentanoate + L-glutamate [RHEA:24801]
  L-valine + 2-oxoglutarate = 3-methyl-2-oxobutanoate + L-glutamate [RHEA:24813]
  L-leucine + 2-oxoglutarate = 4-methyl-2-oxopentanoate + L-glutamate [RHEA:18321]
